A KEGG organism pathway
Organism: Mycolicibacterium sediminis (Prokaryotes > Bacteria > Actinomycetota > Mycolicibacterium)
Genes are placed on KEGG's reference pathway by orthology. The organism may not use every step.

## Reaction sequence 1
1. Acetyl-CoA <=> Acetyl phosphate. Acetyl-CoA + Orthophosphate <=> CoA + Acetyl phosphate (R00230, EC 2.3.1.8). Catalysed by phosphate acetyltransferase: pta (MSEDJ_18790).
2. Acetyl phosphate <=> Acetate. ATP + Acetate <=> ADP + Acetyl phosphate (R00315, EC 2.7.2.1). Catalysed by acetate kinase: ackA (MSEDJ_18800).

## Reaction sequence 2 (genes listed for only part of it)
1. Acetyl-CoA => Pyruvate. 2 Reduced ferredoxin + Acetyl-CoA + CO2 + 2 H+ <=> 2 Oxidized ferredoxin + Pyruvate + CoA (R01196, EC 1.2.7.11). Catalysed by 2-oxoglutarate/2-oxoacid ferredoxin oxidoreductase subunit alpha: MSEDJ_49000; 2-oxoglutarate/2-oxoacid ferredoxin oxidoreductase subunit beta: orB (MSEDJ_48990).
2. Pyruvate => Phosphoenolpyruvate. ATP + Pyruvate + Orthophosphate <=> AMP + Phosphoenolpyruvate + Diphosphate (R00206, EC 2.7.9.1). Catalysed by pyruvate, orthophosphate dikinase: ppdK (MSEDJ_14060).
3. Phosphoenolpyruvate => Oxaloacetate. Orthophosphate + Oxaloacetate <=> H2O + Phosphoenolpyruvate + CO2 (R00345, EC 4.1.1.31). Catalysed by phosphoenolpyruvate carboxylase: ppc (MSEDJ_37940).
- Alternative to steps 2-3: Pyruvate => Oxaloacetate. ATP + Pyruvate + HCO3- <=> ADP + Orthophosphate + Oxaloacetate (R00344, EC 6.4.1.1). Catalysed by pyruvate carboxylase: pyc (MSEDJ_33700).
4. Oxaloacetate => (S)-Malate. (S)-Malate + NAD+ <=> Oxaloacetate + NADH + H+ (R00342, EC 1.1.1.37). Catalysed by malate dehydrogenase: mdh (MSEDJ_27000).
5. (S)-Malate <=> Fumarate. (S)-Malate <=> Fumarate + H2O (R01082, EC 4.2.1.2). Catalysed by fumarate hydratase, class II: fumC_1 (MSEDJ_09970), fumC_2 (MSEDJ_55070).
6. Fumarate <=> Succinate. Quinone + Succinate <=> Hydroquinone + Fumarate (R02164, EC 1.3.5.1). Catalysed by succinate dehydrogenase flavoprotein subunit: sdhA_1 (MSEDJ_16430), sdhA_2 (MSEDJ_26130); succinate dehydrogenase iron-sulfur subunit: MSEDJ_16420, sdhB (MSEDJ_26120); succinate dehydrogenase cytochrome b subunit: sdhC (MSEDJ_26150); succinate dehydrogenase membrane anchor subunit: MSEDJ_26140.
7. Succinate => Succinyl-CoA. ATP + Succinate + CoA <=> ADP + Orthophosphate + Succinyl-CoA (R00405, EC 6.2.1.5). Catalysed by succinyl-CoA synthetase alpha subunit: sucD (MSEDJ_58420); succinyl-CoA synthetase beta subunit: sucC (MSEDJ_58430).
8. Succinyl-CoA => 2-Oxoglutarate. 2 Reduced ferredoxin + Succinyl-CoA + CO2 + 2 H+ <=> 2 Oxidized ferredoxin + 2-Oxoglutarate + CoA (R01197, EC 1.2.7.11, 1.2.7.3). Catalysed by 2-oxoglutarate/2-oxoacid ferredoxin oxidoreductase subunit alpha: MSEDJ_49000; 2-oxoglutarate/2-oxoacid ferredoxin oxidoreductase subunit beta: orB.
9. 2-Oxoglutarate => Isocitrate. Isocitrate + NADP+ <=> 2-Oxoglutarate + CO2 + NADPH + H+ (R00267, EC 1.1.1.42). Catalysed by isocitrate dehydrogenase: MSEDJ_25550.
10. Isocitrate => cis-Aconitate. Isocitrate <=> cis-Aconitate + H2O (R01900, EC 4.2.1.3). Catalysed by aconitate hydratase: acnA (MSEDJ_38300).
11. cis-Aconitate => Citrate. Citrate <=> cis-Aconitate + H2O (R01325, EC 4.2.1.3). Catalysed by aconitate hydratase: acnA.
12. Citrate => (3S)-Citryl-CoA. Reaction R01322. No gene is listed for this step.
13. (3S)-Citryl-CoA => Oxaloacetate + Acetyl-CoA. Reaction R00354. No gene is listed for this step.

## Further reactions
- Acetyl-CoA => Malonyl-CoA. ATP + Acetyl-CoA + HCO3- <=> ADP + Orthophosphate + Malonyl-CoA (R00742, EC 6.4.1.2). Catalysed by acetyl-CoA carboxylase biotin carboxyl carrier protein: MSEDJ_27910.
- (S)-Methylmalonyl-CoA => (R)-Methylmalonyl-CoA. (R)-Methylmalonyl-CoA <=> (S)-Methylmalonyl-CoA (R02765, EC 5.1.99.1). Catalysed by methylmalonyl-CoA/ethylmalonyl-CoA epimerase: mce (MSEDJ_51840).
- (R)-Methylmalonyl-CoA <=> Succinyl-CoA (R00833, EC 5.4.99.2). Catalysed by methylmalonyl-CoA mutase: mutA (MSEDJ_38450), MSEDJ_38460; methylmalonyl-CoA mutase, N-terminal domain: MSEDJ_51360; methylmalonyl-CoA mutase, C-terminal domain: MSEDJ_51350.
- 2-Methylfumaryl-CoA <=> 3-Methylfumaryl-CoA (R09283, EC 5.4.1.3). Catalysed by 2-methylfumaryl-CoA isomerase: MSEDJ_34070.
- Acetoacetyl-CoA => Acetyl-CoA. 2 Acetyl-CoA <=> CoA + Acetoacetyl-CoA (R00238, EC 2.3.1.16, 2.3.1.9). Catalysed by acetyl-CoA C-acetyltransferase: MSEDJ_00210, MSEDJ_01800, MSEDJ_02120, fadA6 (MSEDJ_02310), MSEDJ_04250, MSEDJ_16260, MSEDJ_31900, MSEDJ_31930, MSEDJ_42110, MSEDJ_51830, MSEDJ_55330, MSEDJ_58400, MSEDJ_59320.
- 10-Formyltetrahydrofolate => 5,10-Methenyltetrahydrofolate. 5,10-Methenyltetrahydrofolate + H2O <=> 10-Formyltetrahydrofolate + H+ (R01655, EC 3.5.4.9). Catalysed by methylenetetrahydrofolate dehydrogenase (NADP+) / methenyltetrahydrofolate cyclohydrolase: folD (MSEDJ_25480).
- 5,10-Methenyltetrahydrofolate => 5,10-Methylenetetrahydrofolate. 5,10-Methylenetetrahydrofolate + NADP+ <=> 5,10-Methenyltetrahydrofolate + NADPH (R01220, EC 1.5.1.5). Catalysed by methylenetetrahydrofolate dehydrogenase (NADP+) / methenyltetrahydrofolate cyclohydrolase: folD.
- Acetate => Acetyl-CoA. ATP + Acetate + CoA <=> AMP + Diphosphate + Acetyl-CoA (R00235, EC 6.2.1.1). Catalysed by acetyl-CoA synthetase: MSEDJ_03620, MSEDJ_59560.

The pathway described above: Carbon fixation pathways in prokaryotes - Mycolicibacterium sediminis
KEGG pathway msei00720
Class: Metabolism > Energy metabolism

Carbon fixation is an important pathway for autotrophs living in various environments. Plants and cyanobacteria fix CO2 as organic compounds using solar energy mainly by the reductive pentose phosphate cycle (also called Calvin cycle, Calvin-Benson cycle, or Calvin-Benson-Bassham cycle). There are, at least, five additional carbon fixation pathways known to exist in autotrophic bacteria and archaea, which differ in reducing compounds, energy source, and oxygen sensitivity of enzymes. (i) The reductive citric acid cycle (Arnon-Buchanan cycle) is found in microaerophiles and anaerobes, such as green sulfur bacteria. In one complete turn of this cycle, four molecules of CO2 are fixed by the enzymes that are sensitive to oxygen, resulting in the production of one molecule of oxaloacetate, which is itself an intermediate of the cycle. (ii) The reductive acetyl-CoA pathway (Wood-Ljungdahl pathway) is found in strictly anaerobic bacteria and archaea (Proteobacteria, Planctomycetes, Spirochaetes, and Euryarchaeota), some of which are methane-forming. A bifunctional enzyme, carbon monoxide dehydrogenase/acetyl-CoA synthase, catalyzes the reactions from CO2 to CO and from CO2 to a methyl group, and then to generate acetyl-CoA. (iii) The 3-hydroxypropionate bicycle is found in some green non-sulphur bacteria of the family Chloroflexaceae. In one complete turn of this bicycle, three molecules of bicarbonate are converted into one molecule of pyruvate. In addition, this bicycle provides the secondary benefit of useful intermediates for biosynthesis: acetyl-CoA, glyoxylate, and succinyl-CoA. (iv) The hydroxypropionate-hydroxybutyrate cycle is found in aerobic Crenarchaeota, Acidianus, Metallosphaera, and Sulfolobales. Some of the intermediates and the carboxylation reactions are the same as in the 3-hydroxypropionate bicycle. One complete turn of this cycle generates two molecules of acetyl-CoA, one of which is reutilized in the the cycle and the other is removed for cell material biosynthesis. (v) The dicarboxylate-hydroxybutyrate cycle was named after its intermediates: succinate (a kind of dicarboxylate) and hydroxybutyrate. This cycle has been found only in Ignicoccus hospitals, a strictly anaerobic hyperthermophilic archaea. Recent genome study suggests that this cycle may exist in Desulfurococcales (to which Ignicoccus belongs) and Thermoproteales (a taxon close to the origin of archaea). The first half of the cycle, from acetyl-CoA to succinate-CoA, corresponds to the reductive citric acid cycle and the latter half of the cycle, from succinate-CoA to two molecules of acetyl-CoA, corresponds to the hydroxypropionate-hydroxybutyrate cycle.

## Modules complete in this genome
- Phosphate acetyltransferase-acetate kinase pathway, acetyl-CoA => acetate (M00579)
